Organism: Setaria viridis
Source: MapMan bin assignment (PLAZA 5.0)

Ribose-phosphate diphosphokinase (2):
- LOC117855721 (ribose-phosphate pyrophosphokinase 3, chloroplastic)
- LOC140223288 (ribose-phosphate pyrophosphokinase 4)

ATP phosphoribosyl transferase (2):
- LOC117837997 (ATP phosphoribosyltransferase, chloroplastic)
- LOC117844690 (ATP phosphoribosyltransferase, chloroplastic)

Bifunctional phosphoribosyl-ATP diphosphatase and phosphoribosyl-AMP cyclohydrolase (1):
Sevir.5G039600

Phosphoribosyl-formimino-AICAR-phosphate isomerase (1):
- LOC117847978 (1-(5-phosphoribosyl)-5-[(5-phosphoribosylamino)methylideneamino] imidazole-4-carboxamide isomerase, chloroplastic)

Imidazoleglycerol-phosphate synthase (1):
- LOC117837720 (imidazole glycerol phosphate synthase hisHF, chloroplastic)

Imidazoleglycerol-phosphate dehydratase (1):
- LOC117865904 (imidazoleglycerol-phosphate dehydratase 3, chloroplastic)

Histidinol-phosphate aminotransferase (1):
LOC117836665

Histidinol-phosphate phosphatase (1):
LOC117854542

Histidinol dehydrogenase (1):
LOC117838400

MapMan bin: Amino acid metabolism > biosynthesis > glutamate family > histidine
Identifier: 4.1.1.2
Parent bin: Amino acid metabolism > biosynthesis > glutamate family
Child terms with annotated genes: Amino acid metabolism > biosynthesis > glutamate family > histidine > ribose-phosphate diphosphokinase (2); Amino acid metabolism > biosynthesis > glutamate family > histidine > ATP phosphoribosyl transferase (2); Amino acid metabolism > biosynthesis > glutamate family > histidine > bifunctional phosphoribosyl-ATP diphosphatase and phosphoribosyl-AMP cyclohydrolase (1); Amino acid metabolism > biosynthesis > glutamate family > histidine > phosphoribosyl-formimino-AICAR-phosphate isomerase (1); Amino acid metabolism > biosynthesis > glutamate family > histidine > imidazoleglycerol-phosphate synthase (1); Amino acid metabolism > biosynthesis > glutamate family > histidine > imidazoleglycerol-phosphate dehydratase (1); Amino acid metabolism > biosynthesis > glutamate family > histidine > histidinol-phosphate aminotransferase (1); Amino acid metabolism > biosynthesis > glutamate family > histidine > histidinol-phosphate phosphatase (1); Amino acid metabolism > biosynthesis > glutamate family > histidine > histidinol dehydrogenase (1)
